Cobalamine/B12 biosynthesis in Mangrovimonas YM274

Genome GCF_030908385.1 (Bacteroidota); 2 of 24 orthologous groups present.

- CysG, Uroporphyrinogen-III C-methyltransferase (COG0007; EC 2.1.1.107): RBH95_RS04165 (WP_307901466.1, 254 aa)
  uroporphyrinogen III + 2 S-adenosyl-L-methionine = precorrin-2 + 2 S-adenosyl-L-homocysteine + H(+)
- PduO, Cob(II)alamin adenosyltransferase (COG2096; EC 2.5.1.17): RBH95_RS05565 (WP_307901706.1, 191 aa)
  (1) 2 cob(II)alamin + reduced [electron-transfer flavoprotein] + 2 ATP = 2 adenosylcob(III)alamin + 2 triphosphate + oxidized [electron-transfer flavoprotein] + 3 H(+). (2) 2 cob(II)yrinate a,c diamide + reduced [electron-transfer flavoprotein] + 2 ATP = 2 adenosylcob(III)yrinate a,c-diamide + 2 triphosphate + oxidized [electron-transfer flavoprotein] + 3 H(+)
Not found in this genome: CobF (COG2243), CobJ (COG1010), CobM (COG2875), CobK (COG2099), CobL (COG2241), CobL (COG2242), CobH (COG2082), CobB (COG1797), CobN (COG1429), CobT2 (COG4547), BtuR (COG2109), CobQ (COG1492), CbiB (COG1270), CobY (COG2266), CobU (COG2087), CobS (COG0368), CbiK (COG4822), SirB (COG2138), CbiG (COG2073), CbiD (COG1903), CobT (COG2038), CbiZ (COG1865)
